IMP biosynthesis via de novo pathway in Flavobacterium microcysteis

Class: Purine metabolism. Proteins placed by automatic annotation (unreviewed entries).

Sub-pathway: IMP from 5-formamido-1-(5-phospho-D-ribosyl)imidazole-4-carboxamide
Step 1 of 1: IMP cyclohydrolase (EC 3.5.4.10); phosphoribosylaminoimidazolecarboxamide formyltransferase (EC 2.1.2.3). Genes: purH (FJA49_09420, A0A501Q795)
  IMP + H2O = 5-formamido-1-(5-phospho-D-ribosyl)imidazole-4-carboxamide [RHEA:18445]
  (6R)-10-formyltetrahydrofolate + 5-amino-1-(5-phospho-beta-D-ribosyl)imidazole-4-carboxamide = 5-formamido-1-(5-phospho-D-ribosyl)imidazole-4-carboxamide + (6S)-5,6,7,8-tetrahydrofolate [RHEA:22192]

Sub-pathway: N(1)-(5-phospho-D-ribosyl)glycinamide from 5-phospho-alpha-D-ribose 1-diphosphate
Step 2 of 2: phosphoribosylamine--glycine ligase (EC 6.3.4.13). Genes: purD (FJA49_03535, A0A501QIP7)
  5-phospho-beta-D-ribosylamine + glycine + ATP = N(1)-(5-phospho-beta-D-ribosyl)glycinamide + ADP + phosphate + H(+) [RHEA:17453]

Sub-pathway: N(2)-formyl-N(1)-(5-phospho-D-ribosyl)glycinamide from N(1)-(5-phospho-D-ribosyl)glycinamide (10-formyl THF route)
Step 1 of 1: phosphoribosylglycinamide formyltransferase 1 (EC 2.1.2.2). Genes: purN (FJA49_00310, A0A501QLQ1)
  N(1)-(5-phospho-beta-D-ribosyl)glycinamide + (6R)-10-formyltetrahydrofolate = N(2)-formyl-N(1)-(5-phospho-beta-D-ribosyl)glycinamide + (6S)-5,6,7,8-tetrahydrofolate + H(+) [RHEA:15053]

Sub-pathway: N(2)-formyl-N(1)-(5-phospho-D-ribosyl)glycinamide from N(1)-(5-phospho-D-ribosyl)glycinamide (formate route)
Step 1 of 1: phosphoribosylglycinamide formyltransferase 2 (EC 6.3.1.21). Genes: purT (FJA49_15475, A0A501PZV4)
  N(1)-(5-phospho-beta-D-ribosyl)glycinamide + formate + ATP = N(2)-formyl-N(1)-(5-phospho-beta-D-ribosyl)glycinamide + ADP + phosphate + H(+) [RHEA:24829]

Sub-pathway: 5-amino-1-(5-phospho-D-ribosyl)imidazole from N(2)-formyl-N(1)-(5-phospho-D-ribosyl)glycinamide
Step 1 of 2: phosphoribosylformylglycinamidine synthase (EC 6.3.5.3). Genes: purL (FJA49_13210, A0A501Q5P4)
  N(2)-formyl-N(1)-(5-phospho-beta-D-ribosyl)glycinamide + L-glutamine + ATP + H2O = 2-formamido-N(1)-(5-O-phospho-beta-D-ribosyl)acetamidine + L-glutamate + ADP + phosphate + H(+) [RHEA:17129]
Step 2 of 2: phosphoribosylformylglycinamidine cyclo-ligase (EC 6.3.3.1). Genes: FJA49_11815 (A0A501Q4W5)
  2-formamido-N(1)-(5-O-phospho-beta-D-ribosyl)acetamidine + ATP = 5-amino-1-(5-phospho-beta-D-ribosyl)imidazole + ADP + phosphate + H(+) [RHEA:23032]

Sub-pathway: 5-amino-1-(5-phospho-D-ribosyl)imidazole-4-carboxylate from 5-amino-1-(5-phospho-D-ribosyl)imidazole (N5-CAIR route)
Step 1 of 2: 5-(carboxyamino)imidazole ribonucleotide synthase (EC 6.3.4.18). Genes: purK (FJA49_08575, A0A501QCX9)
  5-amino-1-(5-phospho-beta-D-ribosyl)imidazole + hydrogencarbonate + ATP = 5-carboxyamino-1-(5-phospho-D-ribosyl)imidazole + ADP + phosphate + 2 H(+) [RHEA:19317]
Step 2 of 2: 5-(carboxyamino)imidazole ribonucleotide mutase (EC 5.4.99.18). Genes: purE (FJA49_08580, A0A501QC50)
  5-carboxyamino-1-(5-phospho-D-ribosyl)imidazole + H(+) = 5-amino-1-(5-phospho-D-ribosyl)imidazole-4-carboxylate [RHEA:13193]

Sub-pathway: 5-amino-1-(5-phospho-D-ribosyl)imidazole-4-carboxamide from 5-amino-1-(5-phospho-D-ribosyl)imidazole-4-carboxylate
Step 1 of 2: phosphoribosylaminoimidazolesuccinocarboxamide synthase (EC 6.3.2.6). Genes: purC (FJA49_13770, A0A501Q4P9)
  5-amino-1-(5-phospho-D-ribosyl)imidazole-4-carboxylate + L-aspartate + ATP = (2S)-2-[5-amino-1-(5-phospho-beta-D-ribosyl)imidazole-4-carboxamido]succinate + ADP + phosphate + 2 H(+) [RHEA:22628]
Step 2 of 2: adenylosuccinate lyase (EC 4.3.2.2). Genes: purB (FJA49_12215, A0A501Q2D2)
  N(6)-(1,2-dicarboxyethyl)-AMP = fumarate + AMP [RHEA:16853]
  (2S)-2-[5-amino-1-(5-phospho-beta-D-ribosyl)imidazole-4-carboxamido]succinate = 5-amino-1-(5-phospho-beta-D-ribosyl)imidazole-4-carboxamide + fumarate [RHEA:23920]
